DNA damage response > DNA damage sensing and signalling > ATR pathway > 9-1-1 complex recruiting factor (RAD17)
Oryza sativa Japonica Group, MapMan bin assignment (MapMan store resource 541)

Identifier: 14.1.2.2
Parent bin: DNA damage response > DNA damage sensing and signalling > ATR pathway

Genes assigned to this bin (1):
- LOC4332216 (cell cycle checkpoint protein RAD17)
